MapMan bin: RNA processing > spliceosome-mediated pre-mRNA splicing > spliceosome-associated non-snRNP factor activities > SMU1-SMU2 RNA splicing factor complex > component *(SMU2)
Species: Solanum tuberosum
Database: MapMan bin assignment (Mercator4 v7, UniTato)
Identifier: 15.1.6.13.2
Parent bin: RNA processing > spliceosome-mediated pre-mRNA splicing > spliceosome-associated non-snRNP factor activities > SMU1-SMU2 RNA splicing factor complex

Genes assigned to this bin (1):
- Soltu.DM.07G006360
